Organism: Glycine max
Source: MapMan bin assignment (PLAZA 5.0)

Genes assigned to this bin (2):
- LOC100777041 (vacuolar sorting protein 3)
- LOC100819895 (vacuolar sorting protein 3)

MapMan bin: Vesicle trafficking > post-Golgi trafficking > vesicle tethering > HOPS/CORVET tethering complexes > CORVET-specific component VPS3
Identifier: 22.3.4.9.7
Parent bin: Vesicle trafficking > post-Golgi trafficking > vesicle tethering > HOPS/CORVET tethering complexes
